Non-phosphorylated Entner-Doudoroff pathway in Salinibacterium UTAS2018

Genome GCF_004118935.1 (Actinomycetota); 7 of 11 orthologous groups present.

- Gdh, Glucose 1-dehydrogenase (COG1063; EC 1.1.1.47): ESZ53_RS02185 (WP_129071337.1, 357 aa), ESZ53_RS03925 (WP_129071639.1, 343 aa), ESZ53_RS06300 (WP_129072046.1, 346 aa), ESZ53_RS06305 (WP_129072047.1, 346 aa), ESZ53_RS09235 (WP_129072561.1, 340 aa), ESZ53_RS11810 (WP_129073009.1, 341 aa), ESZ53_RS13100 (WP_129073231.1, 347 aa)
- Gld, Glucose 1-dehydrogenase (COG2303; EC 1.1.5.9): ESZ53_RS03930 (WP_129071640.1, 697 aa)
- Gnl, Gluconolactonase (COG3386; EC 3.1.1.17): ESZ53_RS09160 (WP_129072547.1, 290 aa)
- GntK, Gluconate kinase (COG3265; EC 2.7.1.12): ESZ53_RS13085 (WP_210403804.1, 173 aa)
- GntF, Gluconate kinase (COG1070; EC 2.7.1.12): ESZ53_RS10655 (WP_129072808.1, 464 aa), ESZ53_RS14065 (WP_129073397.1, 467 aa)
- Gad, Gluconate dehydratase (COG4948; EC 4.2.1.39): ESZ53_RS09170 (WP_129072549.1, 438 aa), ESZ53_RS09205 (WP_129072555.1, 389 aa), ESZ53_RS10970 (WP_129072865.1, 381 aa), ESZ53_RS11585 (WP_129072969.1, 330 aa)
- GarK, Glycerate 2-kinase (COG1929; EC 2.7.1.165): ESZ53_RS04515 (WP_129071733.1, 409 aa)
Not found in this genome: CutA (COG1529), CutB (COG1319), CutC (COG2080), GckA (COG2379)
